Pathway: Fatty acid degradation - Clostridium bornimense
KEGG pathway clt00071
Organism: Clostridium bornimense (Prokaryotes > Bacteria > Clostridia > Clostridium)
Genes are placed on KEGG's reference pathway by orthology. The organism may not use every step.
Class: Metabolism > Lipid metabolism

[Reactions]
- Hexanoyl-CoA => trans-Hex-2-enoyl-CoA. Hexanoyl-CoA + FAD <=> trans-Hex-2-enoyl-CoA + FADH2 (R04751, EC 1.3.8.1). Catalysed by butyryl-CoA dehydrogenase: bcd (CM240_1171).
- 3-Oxohexanoyl-CoA <=> Butanoyl-CoA + Acetyl-CoA. Acetyl-CoA + Butanoyl-CoA <=> CoA + 3-Oxohexanoyl-CoA (R01177, EC 2.3.1.9). Catalysed by acetyl-CoA C-acetyltransferase: thlA (CM240_2289).
- Butanoyl-CoA => Crotonoyl-CoA. Butanoyl-CoA + FAD <=> FADH2 + Crotonoyl-CoA (R01175, EC 1.3.8.1). Catalysed by butyryl-CoA dehydrogenase: bcd.
- Acetoacetyl-CoA <=> Acetyl-CoA. 2 Acetyl-CoA <=> CoA + Acetoacetyl-CoA (R00238, EC 2.3.1.9). Catalysed by acetyl-CoA C-acetyltransferase: thlA.
- Hexadecanoic acid <=> Palmitoyl-CoA. ATP + Hexadecanoic acid + CoA <=> AMP + Palmitoyl-CoA + Diphosphate (R01280, EC 6.2.1.3). Catalysed by long-chain-fatty-acid---CoA ligase: CM240_1032.
- Primary alcohol <=> Aldehyde. Primary alcohol + NAD+ <=> Aldehyde + NADH + H+ (R00623, EC 1.1.1.1). Catalysed by acetaldehyde dehydrogenase / alcohol dehydrogenase: adhE (CM240_1840).
- Aldehyde <=> Fatty acid. Aldehyde + NAD+ + H2O <=> Fatty acid + NADH + H+ (R00631, EC 1.2.1.3). Catalysed by aldehyde dehydrogenase (NAD+): ywdH (CM240_0331).

[Modules complete in this genome]
- beta-Oxidation, acyl-CoA synthesis (M00086)
